MapMan bin: RNA biosynthesis > DNA-dependent RNA polymerase (Pol) complexes > Pol I catalytic components
Species: Tripterygium wilfordii
Database: MapMan bin assignment (PLAZA 5.0)
Identifier: 15.1.1
Parent bin: RNA biosynthesis > DNA-dependent RNA polymerase (Pol) complexes
Child terms with annotated genes: RNA biosynthesis > DNA-dependent RNA polymerase (Pol) complexes > Pol I catalytic components > subunit 1 (1); RNA biosynthesis > DNA-dependent RNA polymerase (Pol) complexes > Pol I catalytic components > subunit 2 (1)

RNA biosynthesis > DNA-dependent RNA polymerase (Pol) complexes > Pol I catalytic components > subunit 1 (1):
- TWI75G0708

RNA biosynthesis > DNA-dependent RNA polymerase (Pol) complexes > Pol I catalytic components > subunit 2 (1):
TWI15G1069
